UMP biosynthesis via de novo pathway in Anaerocolumna aminovalerica

Class: Pyrimidine metabolism. Proteins placed by automatic annotation (unreviewed entries).

Sub-pathway: (S)-dihydroorotate from bicarbonate
Step 1 of 3: carbamoyl-phosphate synthase (glutamine-hydrolyzing) (EC 6.3.5.5); glutaminase (EC 3.5.1.2). Genes: carA (SAMN04489757_11067, A0A1I5EQX9)
  hydrogencarbonate + L-glutamine + 2 ATP + H2O = carbamoyl phosphate + L-glutamate + 2 ADP + phosphate + 2 H(+) [RHEA:18633]
  L-glutamine + H2O = L-glutamate + NH4(+) [RHEA:15889]
Step 1 of 3: carbamoyl-phosphate synthase (glutamine-hydrolyzing) (EC 6.3.5.5); carbamoyl-phosphate synthase (ammonia) (EC 6.3.4.16). Genes: carB (SAMN04489757_11068, A0A1I5EPW3)
  hydrogencarbonate + L-glutamine + 2 ATP + H2O = carbamoyl phosphate + L-glutamate + 2 ADP + phosphate + 2 H(+) [RHEA:18633]
  hydrogencarbonate + NH4(+) + 2 ATP = carbamoyl phosphate + 2 ADP + phosphate + 2 H(+) [RHEA:18029]
Step 2 of 3: aspartate carbamoyltransferase (EC 2.1.3.2). Genes: pyrB (SAMN04489757_103179, A0A1I5CNX7)
  carbamoyl phosphate + L-aspartate = N-carbamoyl-L-aspartate + phosphate + H(+) [RHEA:20013]
Step 3 of 3: dihydroorotase (EC 3.5.2.3). Genes: pyrC (SAMN04489757_13218, A0A1I5HPT7)
  (S)-dihydroorotate + H2O = N-carbamoyl-L-aspartate + H(+) [RHEA:24296]

Sub-pathway: orotate from (S)-dihydroorotate (NAD(+) route)
Step 1 of 1: dihydroorotate dehydrogenase (NAD(+)) (EC 1.3.1.14). Genes: pyrD (SAMN04489757_1199, A0A1I5GF46)
  (S)-dihydroorotate + NAD(+) = orotate + NADH + H(+) [RHEA:13513]
  (S)-dihydroorotate + A = orotate + AH2 [RHEA:18073]

Sub-pathway: UMP from orotate
Step 1 of 2: orotate phosphoribosyltransferase (EC 2.4.2.10). Genes: pyrE (SAMN04489757_11910, A0A1I5GE20)
  orotidine 5'-phosphate + diphosphate = orotate + 5-phospho-alpha-D-ribose 1-diphosphate [RHEA:10380]
Step 2 of 2: orotidine-5'-phosphate decarboxylase (EC 4.1.1.23). Genes: pyrF (SAMN04489757_13219, A0A1I5HNP4)
  orotidine 5'-phosphate + H(+) = UMP + CO2 [RHEA:11596]

Not placed at a step:
Other members. Genes: pyrK (SAMN04489757_1198, A0A1I5GDM9)
